Dimethylallyl diphosphate biosynthesis in Baekduia soli

Class: Isoprenoid biosynthesis. Proteins placed by automatic annotation (unreviewed entries).

Sub-pathway: dimethylallyl diphosphate from (2E)-4-hydroxy-3-methylbutenyl diphosphate
Step 1 of 1: 4-hydroxy-3-methylbut-2-enyl diphosphate reductase (EC 1.17.7.4). Genes: ispH (FSW04_21995, A0A5B8UAG7), ispH (FSW04_24295, A0A5B8UBL1)
  dimethylallyl diphosphate + 2 oxidized [2Fe-2S]-[ferredoxin] + H2O = (2E)-4-hydroxy-3-methylbut-2-enyl diphosphate + 2 reduced [2Fe-2S]-[ferredoxin] + 2 H(+) [RHEA:24825]
  isopentenyl diphosphate + 2 oxidized [2Fe-2S]-[ferredoxin] + H2O = (2E)-4-hydroxy-3-methylbut-2-enyl diphosphate + 2 reduced [2Fe-2S]-[ferredoxin] + 2 H(+) [RHEA:24488]
